Quorum sensing - Bathymodiolus thermophilus thioautotrophic gill symbiont
KEGG pathway bthg02024
Organism: Bathymodiolus thermophilus thioautotrophic gill symbiont (Prokaryotes > Bacteria > other Gammaproteobacteria > unclassified Gammaproteobacteria)
Derived from the reference map by orthology, which does not show that the pathway is active here.
Class: Cellular Processes > Cellular community - prokaryotes

Quorum sensing (QS) is a regulatory system that allows bacteria to share information about cell density and adjust gene expression accordingly. All QS bacteria produce and release chemical signal molecules called autoinducers (AIs) that increase in concentration as a function of cell density. The most commonly studied AIs belong to one of the following three categories: acylated homoserine lactones, also referred to as AI-1, used by Gram-negative bacteria; peptide signals, used by Gram-positive bacteria; and AI-2, used by both Gram-negative and Gram-positive bacteria. QS can be divided into at least 4 steps: production of AIs by the bacterial cell; release of AIs, either actively or passively, into the surrounding environment; recognition of AIs by specific receptors; and leading to changes in gene regulation once they exceed a threshold concentration. The processes controlled by QS include virulence, competence, conjugation, antibiotic production, motility, sporulation, and biofilm formation.

Genes
- MS2017_0457: anthranilate synthase subunit I [K01657; EC 4.1.3.27]
- MS2017_0283: Anthranilate/para-aminobenzoate synthase component II [K01658; EC 4.1.3.27]
- MS2017_1652: Phospho-2-dehydro-3-deoxyheptonate aldolase [K01626; EC 2.5.1.54]
- MS2017_0475: diaminohydroxyphosphoribosylaminopyrimidine deaminase [K11752; EC 3.5.4.26, 1.1.1.193]
- MS2017_2144: Membrane protein insertase YidC [K03217]
- MS2017_0449: Protein translocase subunit SecE [K03073]
- MS2017_2185: hypothetical protein [K03075]
- MS2017_1831: Protein translocase subunit SecY [K03076]
- MS2017_0158: preprotein translocase subunit YajC [K03210]
- MS2017_0019: preprotein translocase subunit SecA [K03070; EC 7.4.2.8]
- MS2017_0511: signal recognition particle-docking protein FtsY [K03110]
- MS2017_0950: Signal recognition particle protein [K03106; EC 3.6.5.4]
